One subsystem of EMBL GEMs Caballeronia telluris, a genome-scale metabolic model of Caballeronia telluris: 6 reactions and 6 genes.
The model file names no subsystems; reactions are grouped by the subsystem or pathway that their identifiers have in BiGG, VMH, KEGG or MetaCyc, so a group may be only a fragment of its pathway.

1. Benzoylsuccinyl-CoA thiolase
   CoA + 4 H+ + O-Succinylbenzoyl-CoA <=> Succinyl-CoA + Benzoyl-CoA  (cytosol)

2. Benzaldehyde dehydrogenase, EC 1.2.1.29
   H2O + NAD+ + Benzaldehyde => 2 H+ + NADH + Benzoate  (cytosol)
   Genes: WP_087628970.1

3. Benzoate CoA ligase, EC 6.2.1.25
   ATP + CoA + 4 H+ + Benzoate => AMP + Diphosphate + Benzoyl-CoA  (cytosol)
   Genes: WP_087628616.1

4. VNDH 2, EC 1.2.1.64
   H2O + NAD+ + 4-Hydroxybenzaldehyde => 4-Hydroxybenzoate + 2 H+ + NADH  (cytosol)
   Genes: WP_087628970.1 or WP_087633174.1

5. 4-hydroxybenzoate--coenzyme A ligase, EC 6.2.1.27
   4-Hydroxybenzoate + ATP + CoA => AMP + Diphosphate + 4 hydroxybenoyl CoA  (cytosol)
   Genes: WP_087628616.1

6. 4-hydroxybenzoylCoA reducatse
   6 H+ + 4 hydroxybenoyl CoA + Ferredoxin (reduced form 4:2) => H2O + Benzoyl-CoA + Ferredoxin (oxidized form 4:2)  (cytosol)
   Genes: WP_087630232.1 and WP_087632435.1 and WP_087632685.1

Subsystem: Aromatic Compound degradation